One subsystem of EMBL GEMs Phaeodactylibacter xiamenensis KD52, a genome-scale metabolic model of Phaeodactylibacter xiamenensis KD52: 104 reactions and 11 genes.
The model file names no subsystems; reactions are grouped by the subsystem or pathway that their identifiers have in BiGG, VMH, KEGG or MetaCyc, so a group may be only a fragment of its pathway.

1. 2-acyl-glycerophospho-glycerol acyltransferase (n-C12:0)
   2-Acyl-sn-glycero-3-phosphoglycerol (n-C12:0) + ATP + Dodecanoate (n-C12:0) -> AMP + Phosphatidylglycerol (didodecanoyl, n-C12:0) + Diphosphate  (cytosol)

2. 2-acyl-glycerophospho-glycerol acyltransferase (n-C16:1)
   2-Acyl-sn-glycero-3-phosphoglycerol (n-C16:1) + ATP + Hexadecenoate (n-C16:1) -> AMP + Phosphatidylglycerol (dihexadec-9-enoyl, n-C16:1) + Diphosphate  (cytosol)

3. Acyl-(acyl carrier protein):phosphate acyltransferase (C18:1)
   H+ + Cis-octadec-11-enoyl-[acyl-carrier protein] (n-C18:1) + Phosphate -> Acyl carrier protein + Octadecanoyl-phosphate (n-C18:1)  (cytosol)

4. Acylphosphatase (C18:1)
   H2O + Octadecanoyl-phosphate (n-C18:1) -> 2 H+ + Octadecenoate (n-C18:1) + Phosphate  (cytosol)
   Genes: WP_044223413.1

5. 2-acyl-glycerophospho-glycerol acyltransferase (n-C18:1)
   2-Acyl-sn-glycero-3-phosphoglycerol (n-C18:1) + ATP + Octadecenoate (n-C18:1) -> AMP + Phosphatidylglycerol (dioctadec-11-enoyl, n-C18:1) + Diphosphate  (cytosol)

6. Diacylglycerol kinase (n-C12:0)
   1,2-Diacyl-sn-glycerol (didodecanoyl, n-C12:0) + ATP -> ADP + H+ + 1,2-didodecanoyl-sn-glycerol 3-phosphate  (cytosol)
   Genes: WP_044222876.1

7. CDP-diacylglycerol synthetase (n-C12:0), EC 2.7.7.41
   CTP + H+ + 1,2-didodecanoyl-sn-glycerol 3-phosphate -> CDP-1,2-didodecanoylglycerol + Diphosphate  (cytosol)
   Genes: WP_044229161.1

8. Phosphatidylglycerol synthase (n-C12:0), EC 2.7.8.5
   CDP-1,2-didodecanoylglycerol + Glycerol 3-phosphate -> CMP + H+ + Phosphatidylglycerophosphate (didodecanoyl, n-C12:0)  (cytosol)
   Genes: WP_081968792.1

9. Phosphatidylglycerol phosphate phosphatase (n-C14:0), EC 3.1.3.27
   H2O + Phosphatidylglycerophosphate (didodecanoyl, n-C12:0) -> Phosphatidylglycerol (didodecanoyl, n-C12:0) + Phosphate  (cytosol)

10. Phosphatidylserine syntase (n-C12:0), EC 2.7.8.8
   CDP-1,2-didodecanoylglycerol + L-Serine -> CMP + H+ + Phosphatidylserine (didodecanoyl, n-C12:0)  (cytosol)
   Genes: WP_044217292.1

11. Phosphatidylserine decarboxylase (n-C12:0), EC 4.1.1.65
   H+ + Phosphatidylserine (didodecanoyl, n-C12:0) -> CO2 + Phosphatidylethanolamine (didodecanoyl, n-C12:0)  (cytosol)
   Genes: WP_044222926.1

12. Diacylglycerol kinase (n-C14:0)
   1,2-Diacyl-sn-glycerol (ditetradecanoyl, n-C14:0) + ATP -> ADP + H+ + 1,2-ditetradecanoyl-sn-glycerol 3-phosphate  (cytosol)
   Genes: WP_044222876.1

13. CDP-diacylglycerol synthetase (n-C14:0), EC 2.7.7.41
   CTP + H+ + 1,2-ditetradecanoyl-sn-glycerol 3-phosphate -> CDP-1,2-ditetradecanoylglycerol + Diphosphate  (cytosol)
   Genes: WP_044229161.1

14. Phosphatidylglycerol synthase (n-C14:0)
   CDP-1,2-ditetradecanoylglycerol + Glycerol 3-phosphate -> CMP + H+ + Phosphatidylglycerophosphate (ditetradecanoyl, n-C14:0)  (cytosol)
   Genes: WP_081968792.1

15. Phosphatidylserine syntase (n-C14:0)
   CDP-1,2-ditetradecanoylglycerol + L-Serine -> CMP + H+ + Phosphatidylserine (ditetradecanoyl, n-C14:0)  (cytosol)
   Genes: WP_044217292.1

16. Phosphatidylserine decarboxylase (n-C14:0)
   H+ + Phosphatidylserine (ditetradecanoyl, n-C14:0) -> CO2 + Phosphatidylethanolamine (ditetradecanoyl, n-C14:0)  (cytosol)
   Genes: WP_044222926.1

17. Diacylglycerol kinase (n-C14:1)
   1,2-Diacyl-sn-glycerol (ditetradec-7-enoyl, n-C14:1) + ATP -> ADP + H+ + 1,2-ditetradec-7-enoyl-sn-glycerol 3-phosphate  (cytosol)
   Genes: WP_044222876.1

18. CDP-diacylglycerol synthetase (n-C14:1), EC 2.7.7.41
   CTP + H+ + 1,2-ditetradec-7-enoyl-sn-glycerol 3-phosphate -> CDP-1,2-ditetradec-7-enoylglycerol + Diphosphate  (cytosol)

19. Phosphatidylglycerol synthase (n-C14:1)
   CDP-1,2-ditetradec-7-enoylglycerol + Glycerol 3-phosphate -> CMP + H+ + Phosphatidylglycerophosphate (ditetradec-7-enoyl, n-C14:1)  (cytosol)
   Genes: WP_081968792.1

20. Phosphatidylserine syntase (n-C14:1)
   CDP-1,2-ditetradec-7-enoylglycerol + L-Serine -> CMP + H+ + Phosphatidylserine (ditetradec-7-enoyl, n-C14:1)  (cytosol)
   Genes: WP_044217292.1

21. Phosphatidylserine decarboxylase (n-C14:1)
   H+ + Phosphatidylserine (ditetradec-7-enoyl, n-C14:1) -> CO2 + Phosphatidylethanolamine (ditetradec-7-enoyl, n-C14:1)  (cytosol)
   Genes: WP_044222926.1

22. Diacylglycerol kinase (n-C16:0), EC 2.7.1.107
   1,2-Diacyl-sn-glycerol (dihexadecanoyl, n-C16:0) + ATP -> ADP + H+ + 1,2-dihexadecanoyl-sn-glycerol 3-phosphate  (cytosol)
   Genes: WP_044222876.1

23. CDP-diacylglycerol synthetase (n-C16:0), EC 2.7.7.41
   CTP + H+ + 1,2-dihexadecanoyl-sn-glycerol 3-phosphate -> CDP-1,2-dihexadecanoylglycerol + Diphosphate  (cytosol)
   Genes: WP_044229161.1

24. Phosphatidylglycerol synthase (n-C16:0), EC 2.7.8.5
   CDP-1,2-dihexadecanoylglycerol + Glycerol 3-phosphate -> CMP + H+ + Phosphatidylglycerophosphate (dihexadecanoyl, n-C16:0)  (cytosol)
   Genes: WP_081968792.1

25. Phosphatidylserine syntase (n-C16:0), EC 2.7.8.8
   CDP-1,2-dihexadecanoylglycerol + L-Serine -> CMP + H+ + Phosphatidylserine (dihexadecanoyl, n-C16:0)  (cytosol)
   Genes: WP_044217292.1

26. Phosphatidylserine decarboxylase (n-C16:0), EC 4.1.1.65
   H+ + Phosphatidylserine (dihexadecanoyl, n-C16:0) -> CO2 + Phosphatidylethanolamine (dihexadecanoyl, n-C16:0)  (cytosol)
   Genes: WP_044222926.1

27. Diacylglycerol kinase (n-C16:1)
   1,2-Diacyl-sn-glycerol (dihexadec-9-enoyl, n-C16:1) + ATP -> ADP + H+ + 1,2-dihexadec-9-enoyl-sn-glycerol 3-phosphate  (cytosol)
   Genes: WP_044222876.1

28. CDP-diacylglycerol synthetase (n-C16:1), EC 2.7.7.41
   CTP + H+ + 1,2-dihexadec-9-enoyl-sn-glycerol 3-phosphate -> CDP-1,2-dihexadec-9-enoylglycerol + Diphosphate  (cytosol)
   Genes: WP_044229161.1

29. Phosphatidylglycerol synthase (n-C16:1), EC 2.7.8.5
   CDP-1,2-dihexadec-9-enoylglycerol + Glycerol 3-phosphate -> CMP + H+ + Phosphatidylglycerophosphate (dihexadec-9-enoyl, n-C16:1)  (cytosol)
   Genes: WP_081968792.1

30. Phosphatidylserine syntase (n-C16:1), EC 2.7.8.8
   CDP-1,2-dihexadec-9-enoylglycerol + L-Serine -> CMP + H+ + Phosphatidylserine (dihexadec-9-enoyl, n-C16:1)  (cytosol)
   Genes: WP_044217292.1

31. Phosphatidylserine decarboxylase (n-C16:1), EC 4.1.1.65
   H+ + Phosphatidylserine (dihexadec-9-enoyl, n-C16:1) -> CO2 + Phosphatidylethanolamine (dihexadec-9enoyl, n-C16:1)  (cytosol)
   Genes: WP_044222926.1

32. Diacylglycerol kinase (n-C18:0)
   1,2-Diacyl-sn-glycerol (dioctadecanoyl, n-C18:0) + ATP -> ADP + H+ + 1,2-dioctadecanoyl-sn-glycerol 3-phosphate  (cytosol)
   Genes: WP_044222876.1

33. CDP-diacylglycerol synthetase (n-C18:0), EC 2.7.7.41
   CTP + H+ + 1,2-dioctadecanoyl-sn-glycerol 3-phosphate -> CDP-1,2-dioctadecanoylglycerol + Diphosphate  (cytosol)
   Genes: WP_044229161.1

34. Phosphatidylglycerol synthase (n-C18:0), EC 2.7.8.5
   CDP-1,2-dioctadecanoylglycerol + Glycerol 3-phosphate -> CMP + H+ + Phosphatidylglycerophosphate (dioctadecanoyl, n-C18:0)  (cytosol)
   Genes: WP_081968792.1

35. Phosphatidylserine syntase (n-C18:0), EC 2.7.8.8
   CDP-1,2-dioctadecanoylglycerol + L-Serine -> CMP + H+ + Phosphatidylserine (dioctadecanoyl, n-C18:0)  (cytosol)
   Genes: WP_044217292.1

36. Phosphatidylserine decarboxylase (n-C18:0), EC 4.1.1.65
   H+ + Phosphatidylserine (dioctadecanoyl, n-C18:0) -> CO2 + Phosphatidylethanolamine (dioctadecanoyl, n-C18:0)  (cytosol)
   Genes: WP_044222926.1

37. Diacylglycerol kinase (n-C18:1)
   1,2-Diacyl-sn-glycerol (dioctadec-11-enoyl, n-C18:1) + ATP -> ADP + H+ + 1,2-dioctadec-11-enoyl-sn-glycerol 3-phosphate  (cytosol)
   Genes: WP_044222876.1

38. CDP-diacylglycerol synthetase (n-C18:1), EC 2.7.7.41
   CTP + H+ + 1,2-dioctadec-11-enoyl-sn-glycerol 3-phosphate -> CDP-1,2-dioctadec-11-enoylglycerol + Diphosphate  (cytosol)
   Genes: WP_044229161.1

39. Phosphatidylglycerol synthase (n-C18:1), EC 2.7.8.5
   CDP-1,2-dioctadec-11-enoylglycerol + Glycerol 3-phosphate -> CMP + H+ + Phosphatidylglycerophosphate (dioctadec-11-enoyl, n-C18:1)  (cytosol)
   Genes: WP_081968792.1

40. Phosphatidylserine syntase (n-C18:1), EC 2.7.8.8
   CDP-1,2-dioctadec-11-enoylglycerol + L-Serine -> CMP + H+ + Phosphatidylserine (dioctadec-11-enoyl, n-C18:1)  (cytosol)
   Genes: WP_044217292.1

41. Phosphatidylserine decarboxylase (n-C18:1), EC 4.1.1.65
   H+ + Phosphatidylserine (dioctadec-11-enoyl, n-C18:1) -> CO2 + Phosphatidylethanolamine (dioctadec-11-enoyl, n-C18:1)  (cytosol)
   Genes: WP_044222926.1

42. Lysophospholipase L2 (2-acylglycerophosphoethanolamine, n-C14:0)
   2-Acyl-sn-glycero-3-phosphoethanolamine (n-C14:0) + H2O -> Sn-Glycero-3-phosphoethanolamine + H+ + Tetradecanoate (n-C14:0)  (cytosol)

43. Glycerophosphodiester phosphodiesterase (Glycerophosphoethanolamine), EC 3.1.4.46
   Sn-Glycero-3-phosphoethanolamine + H2O -> Ethanolamine + Glycerol 3-phosphate + H+  (cytosol)
   Genes: WP_044224686.1 or WP_044227127.1

44. Glycerol-3-phosphate acyltransferase (C12:0), EC 2.3.1.15
   Dodecanoyl-ACP (n-C12:0ACP) + Glycerol 3-phosphate -> 1-dodecanoyl-sn-glycerol 3-phosphate + Acyl carrier protein  (cytosol)

45. 1-tetradecanoyl-sn-glycerol 3-phosphate O-acyltransferase (n-C12:0), EC 2.3.1.51
   1-dodecanoyl-sn-glycerol 3-phosphate + Dodecanoyl-ACP (n-C12:0ACP) -> Acyl carrier protein + 1,2-didodecanoyl-sn-glycerol 3-phosphate  (cytosol)

46. Glycerol-3-phosphate acyltransferase (C14:0), EC 2.3.1.15
   Glycerol 3-phosphate + Myristoyl-ACP (n-C14:0ACP) -> 1-tetradecanoyl-sn-glycerol 3-phosphate + Acyl carrier protein  (cytosol)

47. 1-tetradecanoyl-sn-glycerol 3-phosphate O-acyltransferase (n-C14:0), EC 2.3.1.51
   1-tetradecanoyl-sn-glycerol 3-phosphate + Myristoyl-ACP (n-C14:0ACP) -> Acyl carrier protein + 1,2-ditetradecanoyl-sn-glycerol 3-phosphate  (cytosol)

48. Glycerol-3-phosphate acyltransferase (C14:1), EC 2.3.1.15
   Glycerol 3-phosphate + Cis-tetradec-7-enoyl-[acyl-carrier protein] (n-C14:1) -> 1-tetradec-7-enoyl-sn-glycerol 3-phosphate + Acyl carrier protein  (cytosol)

49. 1-tetradec-7-enoyl-sn-glycerol 3-phosphate O-acyltransferase (n-C14:1), EC 2.3.1.51
   1-tetradec-7-enoyl-sn-glycerol 3-phosphate + Cis-tetradec-7-enoyl-[acyl-carrier protein] (n-C14:1) -> Acyl carrier protein + 1,2-ditetradec-7-enoyl-sn-glycerol 3-phosphate  (cytosol)

50. Glycerol-3-phosphate acyltransferase (C16:0), EC 2.3.1.15
   Glycerol 3-phosphate + Palmitoyl-ACP (n-C16:0ACP) -> 1-hexadecanoyl-sn-glycerol 3-phosphate + Acyl carrier protein  (cytosol)

51. 1-hexadecanoyl-sn-glycerol 3-phosphate O-acyltransferase (n-C16:0), EC 2.3.1.51
   1-hexadecanoyl-sn-glycerol 3-phosphate + Palmitoyl-ACP (n-C16:0ACP) -> Acyl carrier protein + 1,2-dihexadecanoyl-sn-glycerol 3-phosphate  (cytosol)

52. Glycerol-3-phosphate acyltransferase (C18:0), EC 2.3.1.15
   Glycerol 3-phosphate + Octadecanoyl-ACP (n-C18:0ACP) -> 1-octadecanoyl-sn-glycerol 3-phosphate + Acyl carrier protein  (cytosol)

53. 1-octadecanoyl-sn-glycerol 3-phosphate O-acyltransferase (n-C18:0), EC 2.3.1.51
   1-octadecanoyl-sn-glycerol 3-phosphate + Octadecanoyl-ACP (n-C18:0ACP) -> Acyl carrier protein + 1,2-dioctadecanoyl-sn-glycerol 3-phosphate  (cytosol)

54. Glycerol-3-phosphate acyltransferase (C18:1), EC 2.3.1.15
   Glycerol 3-phosphate + Cis-octadec-11-enoyl-[acyl-carrier protein] (n-C18:1) -> 1-octadec-11-enoyl-sn-glycerol 3-phosphate + Acyl carrier protein  (cytosol)

55. 1-octadec-7-enoyl-sn-glycerol 3-phosphate O-acyltransferase (n-C18:1), EC 2.3.1.51
   1-octadec-11-enoyl-sn-glycerol 3-phosphate + Cis-octadec-11-enoyl-[acyl-carrier protein] (n-C18:1) -> Acyl carrier protein + 1,2-dioctadec-11-enoyl-sn-glycerol 3-phosphate  (cytosol)

56. Glycerol-3-phosphate dehydrogenase (NAD), EC 1.1.1.94
   Glycerol 3-phosphate + Nicotinamide adenine dinucleotide <-> Dihydroxyacetone phosphate + H+ + Nicotinamide adenine dinucleotide - reduced  (cytosol)
   Genes: WP_044226341.1 or WP_044227655.1

57. 2-acyl-glycerophospho-glycerol acyltransferase (n-C14:0)
   2-Acyl-sn-glycero-3-phosphoglycerol (n-C14:0) + ATP + Tetradecanoate (n-C14:0) -> AMP + Phosphatidylglycerol (ditetradecanoyl, n-C14:0) + Diphosphate  (cytosol)

58. Lysophospholipase L2 (2-acylglycerophosphoethanolamine, n-C14:1)
   2-Acyl-sn-glycero-3-phosphoethanolamine (n-C14:1) + H2O -> Sn-Glycero-3-phosphoethanolamine + H+ + Tetradecenoate (n-C14:1)  (cytosol)

59. 2-acyl-glycerophospho-glycerol acyltransferase (n-C14:1)
   2-Acyl-sn-glycero-3-phosphoglycerol (n-C14:1) + ATP + Tetradecenoate (n-C14:1) -> AMP + Phosphatidylglycerol (ditetradec-7-enoyl, n-C14:1) + Diphosphate  (cytosol)

60. Lysophospholipase L2 (2-acylglycerophosphoethanolamine, n-C16:0), EC 3.1.1.5
   2-Acyl-sn-glycero-3-phosphoethanolamine (n-C16:0) + H2O -> Sn-Glycero-3-phosphoethanolamine + H+ + Hexadecanoate (n-C16:0)  (cytosol)
   Genes: WP_052516317.1

61. 2-acyl-glycerophospho-glycerol acyltransferase (n-C16:0)
   2-Acyl-sn-glycero-3-phosphoglycerol (n-C16:0) + ATP + Hexadecanoate (n-C16:0) -> AMP + Phosphatidylglycerol (dihexadecanoyl, n-C16:0) + Diphosphate  (cytosol)

62. Lysophospholipase L2 (2-acylglycerophosphoethanolamine, n-C18:0), EC 3.1.1.5
   2-Acyl-sn-glycero-3-phosphoethanolamine (n-C18:0) + H2O -> Sn-Glycero-3-phosphoethanolamine + H+ + Octadecanoate (n-C18:0)  (cytosol)
   Genes: WP_052516317.1

63. 2-acyl-glycerophospho-glycerol acyltransferase (n-C18:0)
   2-Acyl-sn-glycero-3-phosphoglycerol (n-C18:0) + ATP + Octadecanoate (n-C18:0) -> AMP + Phosphatidylglycerol (dioctadecanoyl, n-C18:0) + Diphosphate  (cytosol)

64. Lysophospholipase L2 (2-acylglycerophosphoglycerol, n-C18:1)
   2-Acyl-sn-glycero-3-phosphoglycerol (n-C18:1) + H2O -> Glycerophosphoglycerol + H+ + Octadecenoate (n-C18:1)  (cytosol)

65. Glycerophosphodiester phosphodiesterase (Glycerophosphoglycerol), EC 3.1.4.46
   Glycerophosphoglycerol + H2O -> Glycerol + Glycerol 3-phosphate + H+  (cytosol)
   Genes: WP_044224686.1 or WP_044227127.1

66. Phosphatidate phosphatase (periplasmic, n-C18:1)
   H2O + 1,2-dioctadec-11-enoyl-sn-glycerol 3-phosphate -> 1,2-Diacyl-sn-glycerol (dioctadec-11-enoyl, n-C18:1) + Phosphate  (periplasm)

67. Phosphatidylglycerol phosphate phosphatase (periplasm, n-C14:0), EC 3.1.3.27
   H2O + Phosphatidylglycerophosphate (didodecanoyl, n-C12:0) -> Phosphatidylglycerol (didodecanoyl, n-C12:0) + Phosphate  (periplasm)

68. Cardiolipin synthase (periplasmic, n-C12:0)
   2 Phosphatidylglycerol (didodecanoyl, n-C12:0) <-> Cardiolipin (tetradodecanoyl, n-C12:0) + Glycerol  (periplasm)

69. Cardiolipin hydrolase (periplasm, n-C12:0)
   Cardiolipin (tetradodecanoyl, n-C12:0) + H2O -> H+ + 1,2-didodecanoyl-sn-glycerol 3-phosphate + Phosphatidylglycerol (didodecanoyl, n-C12:0)  (periplasm)

70. Phosphatidate phosphatase (periplasmic, n-C12:0)
   H2O + 1,2-didodecanoyl-sn-glycerol 3-phosphate -> 1,2-Diacyl-sn-glycerol (didodecanoyl, n-C12:0) + Phosphate  (periplasm)

71. Phospholipase A1 (phosphatidylglycerol, n-C12:0) (periplasm)
   H2O + Phosphatidylglycerol (didodecanoyl, n-C12:0) -> 2-Acyl-sn-glycero-3-phosphoglycerol (n-C12:0) + Dodecanoate (n-C12:0) + H+  (periplasm)

72. Cardiolipin synthase (periplasmic, n-C14:0)
   2 Phosphatidylglycerol (ditetradecanoyl, n-C14:0) <-> Cardiolipin (tetratetradecanoyl, n-C14:0) + Glycerol  (periplasm)

73. Cardiolipin hydrolase (periplasm, n-C14:0)
   Cardiolipin (tetratetradecanoyl, n-C14:0) + H2O -> H+ + 1,2-ditetradecanoyl-sn-glycerol 3-phosphate + Phosphatidylglycerol (ditetradecanoyl, n-C14:0)  (periplasm)

74. Phosphatidate phosphatase (periplasmic, n-C14:0)
   H2O + 1,2-ditetradecanoyl-sn-glycerol 3-phosphate -> 1,2-Diacyl-sn-glycerol (ditetradecanoyl, n-C14:0) + Phosphate  (periplasm)

75. Phospholipase A1 (phosphatidylglycerol, n-C14:0) (periplasm)
   H2O + Phosphatidylglycerol (ditetradecanoyl, n-C14:0) -> 2-Acyl-sn-glycero-3-phosphoglycerol (n-C14:0) + H+ + Tetradecanoate (n-C14:0)  (periplasm)

76. Cardiolipin synthase (periplasmic, n-C14:1)
   2 Phosphatidylglycerol (ditetradec-7-enoyl, n-C14:1) <-> Cardiolipin (tetratetradec-7-enoyl, n-C14:1) + Glycerol  (periplasm)

77. Cardiolipin hydrolase (periplasm, n-C14:1)
   Cardiolipin (tetratetradec-7-enoyl, n-C14:1) + H2O -> H+ + 1,2-ditetradec-7-enoyl-sn-glycerol 3-phosphate + Phosphatidylglycerol (ditetradec-7-enoyl, n-C14:1)  (periplasm)

78. Phosphatidate phosphatase (periplasmic, n-C14:1)
   H2O + 1,2-ditetradec-7-enoyl-sn-glycerol 3-phosphate -> 1,2-Diacyl-sn-glycerol (ditetradec-7-enoyl, n-C14:1) + Phosphate  (periplasm)

79. Phospholipase A1 (phosphatidylglycerol, n-C14:1) (periplasm)
   H2O + Phosphatidylglycerol (ditetradec-7-enoyl, n-C14:1) -> 2-Acyl-sn-glycero-3-phosphoglycerol (n-C14:1) + H+ + Tetradecenoate (n-C14:1)  (periplasm)

80. Cardiolipin synthase (periplasmic, n-C16:0)
   2 Phosphatidylglycerol (dihexadecanoyl, n-C16:0) <-> Cardiolipin (tetrahexadecanoyl, n-C16:0) + Glycerol  (periplasm)

81. Cardiolipin hydrolase (periplasm, n-C16:0)
   Cardiolipin (tetrahexadecanoyl, n-C16:0) + H2O -> H+ + 1,2-dihexadecanoyl-sn-glycerol 3-phosphate + Phosphatidylglycerol (dihexadecanoyl, n-C16:0)  (periplasm)

82. Phosphatidate phosphatase (periplasmic, n-C16:0), EC 3.1.3.4
   H2O + 1,2-dihexadecanoyl-sn-glycerol 3-phosphate -> 1,2-Diacyl-sn-glycerol (dihexadecanoyl, n-C16:0) + Phosphate  (periplasm)

83. Phospholipase A1 (phosphatidylglycerol, n-C16:0) (periplasm)
   H2O + Phosphatidylglycerol (dihexadecanoyl, n-C16:0) -> 2-Acyl-sn-glycero-3-phosphoglycerol (n-C16:0) + H+ + Hexadecanoate (n-C16:0)  (periplasm)

84. Cardiolipin synthase (periplasmic, n-C16:1)
   2 Phosphatidylglycerol (dihexadec-9-enoyl, n-C16:1) <-> Cardiolipin (tetrahexadec-9-enoyl, n-C16:1) + Glycerol  (periplasm)

85. Cardiolipin hydrolase (periplasm, n-C16:1)
   Cardiolipin (tetrahexadec-9-enoyl, n-C16:1) + H2O -> H+ + 1,2-dihexadec-9-enoyl-sn-glycerol 3-phosphate + Phosphatidylglycerol (dihexadec-9-enoyl, n-C16:1)  (periplasm)

86. Phosphatidate phosphatase (periplasmic, n-C16:1)
   H2O + 1,2-dihexadec-9-enoyl-sn-glycerol 3-phosphate -> 1,2-Diacyl-sn-glycerol (dihexadec-9-enoyl, n-C16:1) + Phosphate  (periplasm)

87. Phospholipase A1 (phosphatidylglycerol, n-C16:1) (periplasm)
   H2O + Phosphatidylglycerol (dihexadec-9-enoyl, n-C16:1) -> 2-Acyl-sn-glycero-3-phosphoglycerol (n-C16:1) + H+ + Hexadecenoate (n-C16:1)  (periplasm)

88. Cardiolipin synthase (periplasmic, n-C18:0)
   2 Phosphatidylglycerol (dioctadecanoyl, n-C18:0) <-> Cardiolipin (tetraoctadecanoyl, n-C18:0) + Glycerol  (periplasm)

89. Cardiolipin hydrolase (periplasm, n-C18:0)
   Cardiolipin (tetraoctadecanoyl, n-C18:0) + H2O -> H+ + 1,2-dioctadecanoyl-sn-glycerol 3-phosphate + Phosphatidylglycerol (dioctadecanoyl, n-C18:0)  (periplasm)

90. Phosphatidate phosphatase (periplasmic, n-C18:0)
   H2O + 1,2-dioctadecanoyl-sn-glycerol 3-phosphate -> 1,2-Diacyl-sn-glycerol (dioctadecanoyl, n-C18:0) + Phosphate  (periplasm)

91. Phospholipase A1 (phosphatidylglycerol, n-C18:0) (periplasm)
   H2O + Phosphatidylglycerol (dioctadecanoyl, n-C18:0) -> 2-Acyl-sn-glycero-3-phosphoglycerol (n-C18:0) + H+ + Octadecanoate (n-C18:0)  (periplasm)

92. Phosphatidylglycerol phosphate phosphatase (periplasm, n-C14:0)
   H2O + Phosphatidylglycerophosphate (ditetradecanoyl, n-C14:0) -> Phosphatidylglycerol (ditetradecanoyl, n-C14:0) + Phosphate  (periplasm)

93. Phosphatidylglycerol phosphate phosphatase (periplasm, n-C14:1)
   H2O + Phosphatidylglycerophosphate (ditetradec-7-enoyl, n-C14:1) -> Phosphatidylglycerol (ditetradec-7-enoyl, n-C14:1) + Phosphate  (periplasm)

94. Phosphatidylglycerol phosphate phosphatase (periplasm, n-C16:0), EC 3.1.3.27
   H2O + Phosphatidylglycerophosphate (dihexadecanoyl, n-C16:0) -> Phosphatidylglycerol (dihexadecanoyl, n-C16:0) + Phosphate  (periplasm)

95. Phosphatidylglycerol phosphate phosphatase (periplasm, n-C16:1), EC 3.1.3.27
   H2O + Phosphatidylglycerophosphate (dihexadec-9-enoyl, n-C16:1) -> Phosphatidylglycerol (dihexadec-9-enoyl, n-C16:1) + Phosphate  (periplasm)

96. Phosphatidylglycerol phosphate phosphatase (periplasm, n-C18:0), EC 3.1.3.27
   H2O + Phosphatidylglycerophosphate (dioctadecanoyl, n-C18:0) -> Phosphatidylglycerol (dioctadecanoyl, n-C18:0) + Phosphate  (periplasm)

97. Phosphatidylglycerol phosphate phosphatase (periplasm, n-C18:1), EC 3.1.3.27
   H2O + Phosphatidylglycerophosphate (dioctadec-11-enoyl, n-C18:1) -> Phosphatidylglycerol (dioctadec-11-enoyl, n-C18:1) + Phosphate  (periplasm)

98. Phospholipase A1 (phosphatidylglycerol, n-C18:1) (periplasm)
   H2O + Phosphatidylglycerol (dioctadec-11-enoyl, n-C18:1) -> 2-Acyl-sn-glycero-3-phosphoglycerol (n-C18:1) + H+ + Octadecenoate (n-C18:1)  (periplasm)

99. Phospholipase A1 (phosphatidylethanolamine, n-C14:0) (periplasm)
   H2O + Phosphatidylethanolamine (ditetradecanoyl, n-C14:0) -> 2-Acyl-sn-glycero-3-phosphoethanolamine (n-C14:0) + H+ + Tetradecanoate (n-C14:0)  (periplasm)

100. Phospholipase A1 (phosphatidylethanolamine, n-C14:1) (periplasm)
   H2O + Phosphatidylethanolamine (ditetradec-7-enoyl, n-C14:1) -> 2-Acyl-sn-glycero-3-phosphoethanolamine (n-C14:1) + H+ + Tetradecenoate (n-C14:1)  (periplasm)

101. Phospholipase A1 (phosphatidylethanolamine, n-C16:0) (periplasm), EC 3.1.1.32
   H2O + Phosphatidylethanolamine (dihexadecanoyl, n-C16:0) -> 2-Acyl-sn-glycero-3-phosphoethanolamine (n-C16:0) + H+ + Hexadecanoate (n-C16:0)  (periplasm)

102. Phospholipase A1 (phosphatidylethanolamine, n-C18:0) (periplasm), EC 3.1.1.32
   H2O + Phosphatidylethanolamine (dioctadecanoyl, n-C18:0) -> 2-Acyl-sn-glycero-3-phosphoethanolamine (n-C18:0) + H+ + Octadecanoate (n-C18:0)  (periplasm)

103. Phospholipase A2 (phosphatidylethanolamine, n-C12:0) (periplasm)
   H2O + Phosphatidylethanolamine (didodecanoyl, n-C12:0) -> 1-Acyl-sn-glycero-3-phosphoethanolamine (n-C12:0) + Dodecanoate (n-C12:0) + H+  (periplasm)

104. Lysophospholipase L1 (2-acylglycerophosphoethanolamine, n-C12:0) (periplasm)
   1-Acyl-sn-glycero-3-phosphoethanolamine (n-C12:0) + H2O -> Dodecanoate (n-C12:0) + Sn-Glycero-3-phosphoethanolamine + H+  (periplasm)

Subsystem: Glycerophospholipid metabolism